Gemmobacter-aquarius (paromita98/RECONSTRUCTION-OF-GENOME-SCALE-METABOLIC-MODEL): CDP-6-deoxy-D-gulose biosynthesis
Organism: Paragemmobacter aquarius
6 reactions and 3 genes.

1. CTP:alpha-D-glucose-1-phosphate cytidylyltransferase (rxn00702_c0), EC 2.7.7.33
   Glucose-1-phosphate + CTP <=> PPi + CDP-glucose  (cytosol)
   Genes: NZ_CP028919_1_174027_173257
   KEGG R00956; MetaNetX MNXR99842

2. alpha-D-Glucose 1-phosphate 1,6-phosphomutase (rxn00704_c0), EC 5.4.2.2, 2.7.5.1
   Glucose-1-phosphate <=> D-glucose-6-phosphate  (cytosol)
   Genes: NZ_CP028918_1_1845861_1844242
   KEGG R08639; MetaNetX MNXR102548

3. D-Ribose 1,5-phosphomutase (rxn00778_c0), EC 5.4.2.2, 2.7.5.1
   Ribose 1-phosphate <=> ribose-5-phosphate  (cytosol)
   Genes: NZ_CP028918_1_1845861_1844242 or NZ_CP028918_1_2767470_2766277
   MetaNetX MNXR106810

4. alpha-D-Hexose 1-phosphate 1,6-phosphomutase (rxn02379_c0), EC 5.4.2.2, 2.7.5.1
   alpha-D-Hexose 1-phosphate <=> alpha-D-Hexose 6-phosphate  (cytosol)
   Genes: NZ_CP028918_1_1845861_1844242
   KEGG R03319; MetaNetX MNXR108091

5. alpha-D-glucose 1,6-phosphomutase (rxn12204_c0), EC 5.4.2.2, 2.7.5.1
   Glucose-1-phosphate <=> beta-D-Glucose 6-phosphate  (cytosol)
   Genes: NZ_CP028918_1_1845861_1844242

6. D-Ribose 1,5-phosphomutase (rxn15115_c0), EC 5.4.2.2, 2.7.5.1
   Ribose 1-phosphate <=> alpha-D-Ribose 5-phosphate  (cytosol)
   Genes: NZ_CP028918_1_1845861_1844242 or NZ_CP028918_1_2767470_2766277